One subsystem of Hypericibacter-adhaerens (paromita98/RECONSTRUCTION-OF-GENOME-SCALE-METABOLIC-MODEL), a genome-scale metabolic model of Hypericibacter adhaerens: 3 reactions and 2 genes.

reaction | equation | compartment | EC | gene rule | PMID
acetyl-CoA:phosphate acetyltransferase | Phosphate + Acetyl-CoA ⇌ CoA + Acetylphosphate | cytosol | 2.3.1.8 | - | -
sulfopyruvate carboxy-lyase | H+ + 3-Sulfopyruvate → CO2 + Sulfoacetaldehyde | cytosol | 4.1.1.79 | - | -
acetyl-phosphate:sulfite S-acetyltransferase (acyl-phosphate hydrolysing, 2-oxoethyl-forming) | Phosphate + Sulfoacetaldehyde → Acetylphosphate + Sulfite | cytosol | 2.3.3.15, 4.4.1.12 | NZ_CP042582_1_1336921_1335221 or NZ_CP042582_1_4521086_4522657 | -

Genes: NZ_CP042582_1_1336921_1335221, NZ_CP042582_1_4521086_4522657

Subsystem: sulfolactate degradation II